Organism: Thielaviopsis punctulata. Proteins placed by automatic annotation (unreviewed entries).

Member: molybdopterin synthase sulfurtransferase (EC 2.8.1.11); molybdopterin-synthase adenylyltransferase (EC 2.7.7.80). Genes: uba4 (TD95_002812, A0A0F4ZII2)
  [molybdopterin-synthase sulfur-carrier protein]-C-terminal Gly-Gly-AMP + S-sulfanyl-L-cysteinyl-[cysteine desulfurase] + AH2 = [molybdopterin-synthase sulfur-carrier protein]-C-terminal-Gly-aminoethanethioate + L-cysteinyl-[cysteine desulfurase] + A + AMP + 2 H(+) [RHEA:48612]
  [molybdopterin-synthase sulfur-carrier protein]-C-terminal Gly-Gly + ATP + H(+) = [molybdopterin-synthase sulfur-carrier protein]-C-terminal Gly-Gly-AMP + diphosphate [RHEA:43616]
Member: tRNA carboxymethyluridine synthase (EC 2.3.1.311). Genes: TD95_004324 (A0A0F4ZIS7)
  uridine(34) in tRNA + acetyl-CoA + S-adenosyl-L-methionine + H2O = 5-(carboxymethyl)uridine(34) in tRNA + 5'-deoxyadenosine + L-methionine + CoA + 2 H(+) [RHEA:61020]
Other members. Genes: TD95_002133 (A0A0F4Z8P5), URM1 (TD95_002130, A0A0F4Z8T2), TD95_004691 (A0A0F4ZAY1), NCS6 (TD95_004448, A0A0F4ZB69), TD95_000203 (A0A0F4ZCX5), TD95_003188 (A0A0F4ZDX0), TD95_003026 (A0A0F4ZDY8)

Pathway: 5-methoxycarbonylmethyl-2-thiouridine-tRNA biosynthesis (trna modification) in Thielaviopsis punctulata.
